Protoporphyrin-IX biosynthesis in Sulfobacillus acidophilus DSM 10332

Class: Porphyrin-containing compound metabolism. Proteins placed by automatic annotation (unreviewed entries).

Sub-pathway: 5-aminolevulinate from L-glutamyl-tRNA(Glu)
Step 1 of 2: glutamyl-tRNA reductase (EC 1.2.1.70). Genes: hemA (Sulac_1337, G8TWD6)
  (S)-4-amino-5-oxopentanoate + tRNA(Glu) + NADP(+) = L-glutamyl-tRNA(Glu) + NADPH + H(+) [RHEA:12344]
Step 2 of 2: glutamate-1-semialdehyde 2,1-aminomutase (EC 5.4.3.8). Genes: hemL (Sulac_0181, G8TWB0), hemL (Sulac_0704, G8U0I9)
  (S)-4-amino-5-oxopentanoate = 5-aminolevulinate [RHEA:14265]

Sub-pathway: coproporphyrinogen-III from 5-aminolevulinate
Step 1 of 4: porphobilinogen synthase (EC 4.2.1.24). Genes: Sulac_1341 (G8TWE0)
  2 5-aminolevulinate = porphobilinogen + 2 H2O + H(+) [RHEA:24064]
Step 2 of 4: hydroxymethylbilane synthase (EC 2.5.1.61). Genes: hemC (Sulac_1339, G8TWD8)
  4 porphobilinogen + H2O = hydroxymethylbilane + 4 NH4(+) [RHEA:13185]
Step 4 of 4: uroporphyrinogen decarboxylase (EC 4.1.1.37). Genes: hemE (Sulac_0366, G8TY28)
  uroporphyrinogen III + 4 H(+) = coproporphyrinogen III + 4 CO2 [RHEA:19865]
